Pathway: Glycerophospholipid metabolism - Shewanella japonica
KEGG pathway sja00564
Organism: Shewanella japonica (Prokaryotes > Bacteria > other Gammaproteobacteria > Shewanella)
Genes are placed on KEGG's reference pathway by orthology. The organism may not use every step.
Class: Metabolism > Lipid metabolism

Phosphatidylethanolamine (PE) biosynthesis, PA => PS => PE (module M00093, complete in this genome)
1. Phosphatidate => CDP-diacylglycerol. CTP + Phosphatidate <=> Diphosphate + CDP-diacylglycerol (R01799, EC 2.7.7.41). Catalysed by phosphatidate cytidylyltransferase: SJ2017_1406.
2. CDP-diacylglycerol => Phosphatidylserine. CDP-diacylglycerol + L-Serine <=> CMP + Phosphatidylserine (R01800, EC 2.7.8.8). Catalysed by CDP-diacylglycerol---serine O-phosphatidyltransferase: SJ2017_2110; CDP-diacylglycerol---serine O-phosphatidyltransferase: SJ2017_1872.
3. Phosphatidylserine => Phosphatidylethanolamine. Phosphatidylserine <=> Phosphatidylethanolamine + CO2 (R02055, EC 4.1.1.65). Catalysed by phosphatidylserine decarboxylase: SJ2017_3577.

Further reactions
1,2-Diacyl-sn-glycerol => Phosphatidate. ATP + 1,2-Diacyl-sn-glycerol <=> ADP + Phosphatidate (R02240, EC 2.7.1.107). Catalysed by diacylglycerol kinase (ATP): SJ2017_1736.
Phosphatidylcholine => 1-Acyl-sn-glycero-3-phosphocholine. Phosphatidylcholine + H2O <=> 1-Acyl-sn-glycero-3-phosphocholine + Fatty acid (R01315, EC 3.1.1.4). Catalysed by phospholipase A1/A2: SJ2017_3411.
Phosphatidylcholine => 2-Acyl-sn-glycero-3-phosphocholine. Phosphatidylcholine + H2O <=> 2-Acyl-sn-glycero-3-phosphocholine + Fatty acid (R01316, EC 3.1.1.32). Catalysed by phospholipase A1/A2: SJ2017_3411.
sn-Glycero-3-phosphocholine => sn-Glycerol 3-phosphate + Choline. sn-Glycero-3-phosphocholine + H2O <=> Choline + sn-Glycerol 3-phosphate (R01030, EC 3.1.4.46). Catalysed by glycerophosphoryl diester phosphodiesterase: SJ2017_0609, SJ2017_3580.
sn-Glycerol 3-phosphate <=> Glycerone phosphate. sn-Glycerol 3-phosphate + NAD+ <=> Glycerone phosphate + NADH + H+ (R00842, EC 1.1.1.94). Catalysed by glycerol-3-phosphate dehydrogenase (NAD(P)+): SJ2017_4146.
1-Acyl-sn-glycerol 3-phosphate => Phosphatidate. Phosphatidate + CoA <=> 1-Acyl-sn-glycerol 3-phosphate + Acyl-CoA (R02241, EC 2.3.1.51). Catalysed by 1-acyl-sn-glycerol-3-phosphate acyltransferase: SJ2017_0662.
sn-Glycerol 3-phosphate <=> Glycerone phosphate. sn-Glycerol 3-phosphate + NADP+ <=> Glycerone phosphate + NADPH + H+ (R00844, EC 1.1.1.94). Catalysed by glycerol-3-phosphate dehydrogenase (NAD(P)+): SJ2017_4146.
sn-Glycerol 3-phosphate => 1-Acyl-sn-glycerol 3-phosphate. sn-Glycerol 3-phosphate + Acyl-CoA <=> 1-Acyl-sn-glycerol 3-phosphate + CoA (R00851, EC 2.3.1.15). Catalysed by glycerol-3-phosphate O-acyltransferase: SJ2017_0198.
sn-Glycerol 3-phosphate => CDP-glycerol. CTP + sn-Glycerol 3-phosphate <=> Diphosphate + CDP-glycerol (R00856, EC 2.7.7.39). Catalysed by glycerol-3-phosphate cytidylyltransferase: SJ2017_1422, SJ2017_1873.
sn-Glycerol 3-phosphate => 1-Acyl-sn-glycerol 3-phosphate. Acyl phosphate + sn-Glycerol 3-phosphate <=> 1-Acyl-sn-glycerol 3-phosphate + Orthophosphate (R12241, EC 2.3.1.275). Catalysed by acyl phosphate:glycerol-3-phosphate acyltransferase: SJ2017_1186.
Phosphatidylserine => 2-Acyl-sn-glycero-3-phosphoserine. Phosphatidylserine + H2O <=> 2-Acyl-sn-glycero-3-phosphoserine + Fatty acid (R04034, EC 3.1.1.32). Catalysed by phospholipase A1/A2: SJ2017_3411.
Phosphatidylethanolamine => 1-Acyl-sn-glycero-3-phosphoethanolamine. Phosphatidylethanolamine + H2O <=> 1-Acyl-sn-glycero-3-phosphoethanolamine + Fatty acid (R02053, EC 3.1.1.4). Catalysed by phospholipase A1/A2: SJ2017_3411.
sn-Glycero-3-phosphoethanolamine => Ethanolamine + sn-Glycerol 3-phosphate. sn-Glycero-3-phosphoethanolamine + H2O <=> Ethanolamine + sn-Glycerol 3-phosphate (R01470, EC 3.1.4.46). Catalysed by glycerophosphoryl diester phosphodiesterase: SJ2017_0609, SJ2017_3580.
Phosphatidylethanolamine => 2-Acyl-sn-glycero-3-phosphoethanolamine. Phosphatidylethanolamine + H2O <=> 2-Acyl-sn-glycero-3-phosphoethanolamine + Fatty acid (R02054, EC 3.1.1.32). Catalysed by phospholipase A1/A2: SJ2017_3411.
CDP-diacylglycerol => Phosphatidylglycerophosphate. CDP-diacylglycerol + sn-Glycerol 3-phosphate <=> CMP + Phosphatidylglycerophosphate (R01801, EC 2.7.8.5). Catalysed by CDP-diacylglycerol---glycerol-3-phosphate 3-phosphatidyltransferase: SJ2017_2665.
Phosphatidylglycerophosphate => Phosphatidylglycerol. Phosphatidylglycerophosphate + H2O <=> Phosphatidylglycerol + Orthophosphate (R02029, EC 3.1.3.27). Catalysed by phosphatidylglycerophosphatase A: SJ2017_3116.
Phosphatidylglycerol => Cardiolipin. 2 Phosphatidylglycerol <=> Cardiolipin + Glycerol (R07390, EC 2.7.8.-). Catalysed by cardiolipin synthase A/B: SJ2017_1980.
Phosphatidylglycerol => Cardiolipin. Phosphatidylglycerol + Phosphatidylethanolamine <=> Cardiolipin + Ethanolamine (R11062, EC 2.7.8.-). Catalysed by cardiolipin synthase C: SJ2017_0904, SJ2017_2807.

Other genes on the map
SJ2017_0040: alpha/beta hydrolase [K01048; EC 3.1.1.5]

Modules complete in this genome
Phosphatidylethanolamine (PE) biosynthesis, PA => PS => PE (M00093)
